MapMan bin: Photosynthesis > photophosphorylation > photosystem I > LHC-I complex > component LHCa2
Species: Eucalyptus grandis
Database: MapMan bin assignment (PLAZA 5.0)
Identifier: 1.1.4.1.2
Parent bin: Photosynthesis > photophosphorylation > photosystem I > LHC-I complex

Genes assigned to this bin (1):
- LOC104433673 (chlorophyll a-b binding protein 7, chloroplastic)
